miR-328-3p (seed UGGCCCU)
Mus musculus, TargetScanHuman 8.0

Members: mmu-miR-328-3p CUGGCCCUCUCUGCCCUUCCGU; mmu-miR-6395 CUGGCCCUCUCUGCCCUGUUUA

Method: default predictions from seed matches in 3' UTRs; a lower score predicts stronger repression; sites lie in this species' sequence aligned to the human 3' UTR, and genes are matched by the human symbol

Cumulative weighted context++ score -0.4 or lower (28):
Adgrf2, Bace1, Chst7, Chtf8, Derl2, Dnajc4, Drgx, Dusp16, Dync1i1, Fubp1, Gba1, H2ax, HIST2H4A, HIST2H4B, Hpcal4, Pgm2, Pim1, PRNT, Ranbp10, Rgma, RP11-366L20.2, Rs1, Slc7a7, Tcf7l2, Tesk2,
Tmem120b, Ubfd1, Ulk2

Score from -0.4 to -0.2 (42):
Add2 Ankrd40 Arl6ip1 Bcl9l C10orf113 C19orf43 Cenpo Edaradd Eef1akmt3 Esco1 Esrp1 Fam199x Foxo4 H4c4 Hap1 Hic1 Ift56 Kat6b KIAA0247 Lgr4 Lrrc75a Lsm14b Mpv17 Mtcl2 Nalf2
Nkiras2 Nr3c1 Nrg2 Plch2 Polr3h Psme3 Ptprf Rsbn1l Slc27a4 Snx21 Stt3a Tomm40l Usb1 Usp37 Wasf2 Ybx2 Ywhaz

Score weaker than -0.2, or not scored (86):
- Trabd2b (TraB domain containing 2B)
- Arpp19 (cAMP-regulated phosphoprotein 19)
- Nxf1 (nuclear RNA export factor 1)
- Sf1 (splicing factor 1)
- Kctd16 (potassium channel tetramerisation domain containing 16)
- Gga2 (golgi associated, gamma adaptin ear containing, ARF binding protein 2)
- Tox4 (TOX high mobility group box family member 4)
- Grin2b (glutamate receptor, ionotropic, NMDA2B (epsilon 2))
- Atg2a (autophagy related 2A)
- Six1 (sine oculis-related homeobox 1)
- Cnot2 (CCR4-NOT transcription complex, subunit 2)
- Shkbp1 (Sh3kbp1 binding protein 1)
- C15orf37
- Slitrk3 (SLIT and NTRK-like family, member 3)
- Fgd1 (FYVE, RhoGEF and PH domain containing 1)
- Rbp2 (retinol binding protein 2, cellular)
- Gm2a (GM2 ganglioside activator protein)
- Ncor1 (nuclear receptor co-repressor 1)
- H13 (histocompatibility 13)
- Pcnx4 (pecanex homolog 4)
- Mmp16 (matrix metallopeptidase 16)
- Dnajc10 (DnaJ heat shock protein family (Hsp40) member C10)
- Snrk (SNF related kinase)
- Itga5 (integrin alpha 5 (fibronectin receptor alpha))
- Pef1 (penta-EF hand domain containing 1)
- Nit1 (nitrilase 1)
- Sorl1 (sortilin-related receptor, LDLR class A repeats-containing)
- Mecp2 (methyl CpG binding protein 2)
- Zzef1 (zinc finger, ZZ-type with EF hand domain 1)
- Specc1l (sperm antigen with calponin homology and coiled-coil domains 1-like)
- Sox11 (SRY (sex determining region Y)-box 11)
- Rpp14 (ribonuclease P 14 subunit)
- C20orf112
- Lmod1 (leiomodin 1 (smooth muscle))
- Dnajb14 (DnaJ heat shock protein family (Hsp40) member B14)
- Cnnm2 (cyclin M2)
- Grm4 (glutamate receptor, metabotropic 4)
- Nrip1 (nuclear receptor interacting protein 1)
- Rgp1 (RAB6A GEF compex partner 1)
- Zc3h12b (zinc finger CCCH-type containing 12B)
- Jade2 (jade family PHD finger 2)
- Ptpn9 (protein tyrosine phosphatase, non-receptor type 9)
- KIAA1614
- Slc2a1 (solute carrier family 2 (facilitated glucose transporter), member 1)
- Pten (phosphatase and tensin homolog)
- Esrra (estrogen related receptor, alpha)
- Cbx8 (chromobox 8)
- Rad23b (RAD23 homolog B, nucleotide excision repair protein)
- Cacng2 (calcium channel, voltage-dependent, gamma subunit 2)
- Epb41l1 (erythrocyte membrane protein band 4.1 like 1)
- Smad2 (SMAD family member 2)
- Vamp2 (vesicle-associated membrane protein 2)
- Mbnl3 (muscleblind like splicing factor 3)
- Scn2b (sodium channel, voltage-gated, type II, beta)
- Mfsd2a (MFSD2 lysolipid transporter A, lysophospholipid)
- Ndor1 (NADPH dependent diflavin oxidoreductase 1)
- Zfp423 (zinc finger protein 423)
- H4c3 (H4 clustered histone 3)
- Nhsl2 (NHS like 2)
- Rab3c (RAB3C, member RAS oncogene family)
- Gramd1b (GRAM domain containing 1B)
- Etv6 (ets variant 6)
- Zfp46 (zinc finger protein 46)
- Heyl (hairy/enhancer-of-split related with YRPW motif-like)
- Wdtc1 (WD and tetratricopeptide repeats 1)
- Ccdc9 (coiled-coil domain containing 9)
- Alg6 (ALG6 alpha-1,3-glucosyltransferase)
- Prdm16 (PR domain containing 16)
- Ubd (ubiquitin D)
- Celsr2 (cadherin, EGF LAG seven-pass G-type receptor 2)
- Map3k9 (mitogen-activated protein kinase kinase kinase 9)
- Xkr7 (XK related 7)
- Ap5m1 (adaptor-related protein complex 5, mu 1 subunit)
- Ankfy1 (ankyrin repeat and FYVE domain containing 1)
- Ctif (CBP80/20-dependent translation initiation factor)
- Ermp1 (endoplasmic reticulum metallopeptidase 1)
- Rwdd2b (RWD domain containing 2B)
- Gbx2 (gastrulation brain homeobox 2)
- Rnf152 (ring finger protein 152)
- Plekha6 (pleckstrin homology domain containing A6)
- Sdk2 (sidekick cell adhesion molecule 2)
- Plxnc1 (plexin C1)
- Tgfb2 (transforming growth factor, beta 2)
- Qtman (queuosine-tRNA mannosyltransferase)
- C1orf226
- Axin1 (axin 1)
